Flp/Tad pili in Leptothrix cholodnii SP-6

Genome GCF_000019785.1 (Betaproteobacteria); 1 of 12 orthologous groups present.

- TadD, Flp/Tad pilus assembly pilotin TadD, contains TPR repeats (COG5010): LCHO_RS17405 (WP_012348496.1, 620 aa), LCHO_RS20335 (WP_012349076.1, 456 aa)
Not found in this genome: CpaA (COG4960), CpaB (COG3745), CpaC (COG4964), CpaE (COG4963), CpaF (COG4962), Flp (COG3847), RcpB (COG6008), TadB (COG4965), TadC (COG2064), TadE (COG4961), TadF (COG6007)
